MapMan bin: Vesicle trafficking > post-Golgi trafficking > clathrin coated vesicle (CCV) machinery > AP-5 cargo adaptor complex > large subunit beta (AP5B)
Species: Malus domestica
Database: MapMan bin assignment (PLAZA 5.0)
Identifier: 22.3.1.6.2
Parent bin: Vesicle trafficking > post-Golgi trafficking > clathrin coated vesicle (CCV) machinery > AP-5 cargo adaptor complex

Genes assigned to this bin (2):
- MD01G1105900
- MD07G1172300
